GMP biosynthesis in Pisciglobus halotolerans

Class: Purine metabolism. Proteins placed by automatic annotation (unreviewed entries).

Sub-pathway: GMP from XMP (L-Gln route)
Step 1 of 1: GMP synthase (glutamine-hydrolyzing) (EC 6.3.5.2). Genes: guaA (SAMN04489868_103107, A0A1I3B4I5)
  XMP + L-glutamine + ATP + H2O = GMP + L-glutamate + AMP + diphosphate + 2 H(+) [RHEA:11680]
